MapMan bin: Chromatin organisation > nucleosome remodeling > other chromatin remodeling activities > SSO1653-like group
Species: Cucumis sativus
Database: MapMan bin assignment (MapMan store resource 536)
Identifier: 12.4.8.2
Parent bin: Chromatin organisation > nucleosome remodeling > other chromatin remodeling activities
Child terms with annotated genes: Chromatin organisation > nucleosome remodeling > other chromatin remodeling activities > SSO1653-like group > chromatin remodeling factor (SHPRH) (2); Chromatin organisation > nucleosome remodeling > other chromatin remodeling activities > SSO1653-like group > chromatin remodeling factor (Mot1) (3); Chromatin organisation > nucleosome remodeling > other chromatin remodeling activities > SSO1653-like group > chromatin remodeling factor (ERCC6) (3)

Chromatin organisation > nucleosome remodeling > other chromatin remodeling activities > SSO1653-like group > chromatin remodeling factor (SHPRH) (2):
- csav3_5g036710
- csav3_6g002390

Chromatin organisation > nucleosome remodeling > other chromatin remodeling activities > SSO1653-like group > chromatin remodeling factor (Mot1) (3):
- csav3_4g017750
- csav3_3g021060
- csav3_3g021080

Chromatin organisation > nucleosome remodeling > other chromatin remodeling activities > SSO1653-like group > chromatin remodeling factor (ERCC6) (3):
csav3_3g022110, csav3_6g012820, csav3_6g041230
